CTP biosynthesis via de novo pathway in Flagellimonas meridianipacifica

Class: Pyrimidine metabolism. Proteins placed by automatic annotation (unreviewed entries).

Sub-pathway: UDP from UMP (UMPK route)
Step 1 of 1: UMP kinase (EC 2.7.4.22). Genes: pyrH (CLV81_1669, A0A2T0MJ91)
  UMP + ATP = UDP + ADP [RHEA:24400]

Sub-pathway: CTP from UDP
Step 2 of 2: CTP synthase (glutamine hydrolyzing) (EC 6.3.4.2). Genes: pyrG (CLV81_3916, A0A2T0MDF5)
  UTP + L-glutamine + ATP + H2O = CTP + L-glutamate + ADP + phosphate + 2 H(+) [RHEA:26426]
  UTP + NH4(+) + ATP = CTP + ADP + phosphate + 2 H(+) [RHEA:16597]
  L-glutamine + H2O = L-glutamate + NH4(+) [RHEA:15889]
